Organism: Roseateles aquatilis. Proteins placed by automatic annotation (unreviewed entries).

Other members. Genes: glgB (CDN99_14665, A0A246J7W3)

Pathway: glycogen biosynthesis (glycan biosynthesis) in Roseateles aquatilis.
